Pathway: Tyrosine metabolism - Typha angustifolia (narrow-leaf cattail)
KEGG pathway tang00350
Organism: Typha angustifolia (narrow-leaf cattail) (Eukaryotes > Plants > Monocots > Cattail family)
Projected from a reference pathway through KEGG orthologs, so not all of it need apply to this organism.
Only part of this genome's gene assignments is listed here.
Class: Metabolism > Amino acid metabolism

Reactions
  L-Tyrosine <=> 3-(4-Hydroxyphenyl)pyruvate. L-Tyrosine + 2-Oxoglutarate <=> 3-(4-Hydroxyphenyl)pyruvate + L-Glutamate (R00734, EC 2.6.1.1, 2.6.1.9). Catalysed by histidinol-phosphate aminotransferase: 140769007; aspartate aminotransferase, mitochondrial: 140766106; bifunctional aspartate aminotransferase and glutamate/aspartate-prephenate aminotransferase: 140773404.
  Homogentisate => 4-Maleylacetoacetate. Homogentisate + Oxygen <=> 4-Maleylacetoacetate (R02519, EC 1.13.11.5). Catalysed by homogentisate 1,2-dioxygenase: 140778178.
  4-Fumarylacetoacetate => Acetoacetate + Fumarate. Acetoacetate + Fumarate <=> 4-Fumarylacetoacetate + H2O (R01364, EC 3.7.1.2). Catalysed by fumarylacetoacetase: 140767173.
  3,4-Dihydroxy-L-phenylalanine => Dopamine. 3,4-Dihydroxy-L-phenylalanine <=> Dopamine + CO2 (R02080, EC 4.1.1.28). Catalysed by aromatic-L-amino-acid/L-tryptophan decarboxylase: 140759329.
  L-Tyrosine => Tyramine. L-Tyrosine <=> Tyramine + CO2 (R00736, EC 4.1.1.28). Catalysed by aromatic-L-amino-acid/L-tryptophan decarboxylase: 140759329.
  Tyramine => 4-Hydroxyphenylacetaldehyde. Tyramine + H2O + Oxygen <=> 4-Hydroxyphenylacetaldehyde + Ammonia + Hydrogen peroxide (R02382, EC 1.4.3.21). Catalysed by primary-amine oxidase: 140763984.
  3-Fumarylpyruvate => Pyruvate + Fumarate. 3-Fumarylpyruvate + H2O <=> Fumarate + Pyruvate (R01085, EC 3.7.1.5). Catalysed by acylpyruvate hydrolase: 140775908.
  3-(4-Hydroxyphenyl)pyruvate <=> 2-Hydroxy-3-(4-hydroxyphenyl)propenoate (R03342, EC 5.3.2.1). Catalysed by phenylpyruvate tautomerase: 140760328.
  Dopamine => 3,4-Dihydroxyphenylacetaldehyde. Dopamine + H2O + Oxygen <=> 3,4-Dihydroxyphenylacetaldehyde + Ammonia + Hydrogen peroxide (R04300, EC 1.4.3.21). Catalysed by primary-amine oxidase: 140763984.
  3,4-Dihydroxyphenylethyleneglycol <=> 3,4-Dihydroxymandelaldehyde. 3,4-Dihydroxyphenylethyleneglycol + NAD+ <=> 3,4-Dihydroxymandelaldehyde + NADH + H+ (R04880, EC 1.1.1.1). Catalysed by alcohol dehydrogenase: 140761616, 140762375; S-(hydroxymethyl)glutathione dehydrogenase / alcohol dehydrogenase: 140774105; alcohol dehydrogenase class-P: 140772111.
